Riboflavin/FAD biosynthesis in Draconibacterium orientale FH5T

Genome GCF_000626635.1 (Bacteroidota); 8 of 12 orthologous groups present.

- ribA, GTP cyclohydrolase II (COG0807; EC 3.5.4.25): FH5T_RS15720 (WP_038560889.1, 408 aa)
  GTP + 4 H2O = 2,5-diamino-6-hydroxy-4-(5-phosphoribosylamino)-pyrimidine + formate + 2 phosphate + 3 H(+)
- ArfB, 2-amino-5-formylamino-6-ribosylaminopyrimidin-4-one 5'-monophosphate deformylase (COG1402; EC 3.5.1.102): FH5T_RS06160 (WP_038556814.1, 256 aa), FH5T_RS13155 (WP_038559592.1, 255 aa), FH5T_RS17355 (WP_038561737.1, 291 aa)
  2-amino-5-formylamino-6-(5-phospho-D-ribosylamino)pyrimidin-4(3H)-one + H2O = 2,5-diamino-6-(1-D-ribosylamino)pyrimidin-4(3H)-one 5'-phosphate + formate + H(+)
- RibD1, Diaminohydroxyphosphoribosylaminopyrimidine deaminase (COG0117; EC 3.5.4.26): FH5T_RS10790 (WP_038558378.1, 349 aa)
  2,5-diamino-6-hydroxy-4-(5-phosphoribosylamino)-pyrimidine + H2O + H(+) = 5-amino-6-(5-phospho-D-ribosylamino)uracil + NH4(+)
- RibD2, 5-amino-6-(5-phosphoribosylamino)uracil reductase (COG1985; EC 1.1.1.193): FH5T_RS10790 (WP_038558378.1, 349 aa)
  5-amino-6-(5-phospho-D-ribitylamino)uracil + NADP(+) = 5-amino-6-(5-phospho-D-ribosylamino)uracil + NADPH + H(+)
- RibB, 3,4-dihydroxy-2-butanone 4-phosphate synthase (COG0108; EC 4.1.99.12): FH5T_RS15720 (WP_038560889.1, 408 aa)
  D-ribulose 5-phosphate = (2S)-2-hydroxy-3-oxobutyl phosphate + formate + H(+)
- RibE, 6,7-dimethyl-8-ribityllumazine synthase (COG0054; EC 2.5.1.78): FH5T_RS19020 (WP_038562481.1, 161 aa)
  (2S)-2-hydroxy-3-oxobutyl phosphate + 5-amino-6-(D-ribitylamino)uracil = 6,7-dimethyl-8-(1-D-ribityl)lumazine + phosphate + 2 H2O + H(+)
- RibC, Riboflavin synthase (COG0307; EC 2.5.1.9): FH5T_RS08250 (WP_038557509.1, 203 aa)
  2 6,7-dimethyl-8-(1-D-ribityl)lumazine + H(+) = 5-amino-6-(D-ribitylamino)uracil + riboflavin
- RibF1, FAD synthase (COG0196; EC 2.7.7.2): FH5T_RS10805 (WP_038558385.1, 311 aa)
  FMN + ATP + H(+) = FAD + diphosphate
Not found in this genome: gch3 (COG2429), RibCA (COG1731), RifK (COG1339), RibL (COG0615)
